NADPH repair (eukaryotes)

Organism: Zostera marina
Source: ZmarinaCyc enzyme list, placed on PMN pathways by enzyme name (computationally predicted pathway/genome database)

Identifier: PWY-8137
Pathway class: Generation of Precursor Metabolites and Energy
Expected taxonomic range: Eukaryota
References: PMID 21994945

Summary (from the reference record of this pathway):
NADPHX is a hydrated form of NADPH, where the hydroxyl group is attached at position 6 of the nicotinamide moiety. NAD(P)H spontaneously hydrates to both the (6S)- and (6R)- isomers. NADHX and NADPHX are inhibitors of several dehydrogenases [PMID 9851831] and it is thus important to eliminate them. This is achieved in eukaryotes by the combined action of two enzymes: EC 4.2.1.93, converts (S)-NADPHX back to NADPH at the expense of ATP. Since both (S)-NADPHX and (R)-NADPHX are formed, but the dehydratase can only dehydrate the S-form, a second enzyme, EC 5.1.99.6, epimerizes the R form to a 60:40 ratio of S/R forms [PMID 21994945]. In prokaryotes the two activities are catalyzed by a single bifunctional enzyme. The dehydratase activity of the prokaryotic enzyme is ADP-dependent, unlike the ATP-dependent eukaryotic enzyme [PMID 21994945] (see NADPH repair (prokaryotes)).

Reaction steps:
1. NADPH + H2O => (S)-NADPHX (RXN-20457; spontaneous)
   follows step 2
2. ATP + (S)-NADPHX => NADPH + ADP + phosphate + H+ (EC 4.2.1.93; RXN-13139)
   enzyme: ATP-dependent NADPH-hydrate dehydratase, encoded by Zosma04g17570
   follows step 4
3. NADPH + H2O => (R)-NADPHX (RXN-20456; spontaneous)
4. (R)-NADPHX => (S)-NADPHX (EC 5.1.99.6; RXN-13142)
   enzyme: NADPHX epimerase, encoded by Zosma01g08970

Genes (2): Zosma04g17570, Zosma01g08970
